Vesicle trafficking > post-Golgi trafficking > target membrane fusion > membrane fusion complexes > Qc-type SNARE components > SFT12-group component
Malus domestica, MapMan bin assignment (PLAZA 5.0)

Identifier: 22.3.5.1.4.5
Parent bin: Vesicle trafficking > post-Golgi trafficking > target membrane fusion > membrane fusion complexes > Qc-type SNARE components

Genes assigned to this bin (2):
- MD15G1380400
- MD08G1191600
